Pathway: Degradation of flavonoids - Luteimonas fraxinea
KEGG pathway lfx00946
Organism: Luteimonas fraxinea (Prokaryotes > Bacteria > other Gammaproteobacteria > Luteimonas)
The steps and any description are KEGG's general ones. This genome's genes are matched to them by orthology.
Class: Metabolism > Biosynthesis of other secondary metabolites

Reactions:
Daidzin => Daidzein. Daidzin + H2O <=> Daidzein + beta-D-Glucose (R13051, EC 3.2.1.21). Catalysed by beta-glucosidase: LU699_01100, LU699_06360, bglX (LU699_08355).
Genistin => Genistein. Genistin + H2O <=> Genistein + beta-D-Glucose (R13052, EC 3.2.1.21). Catalysed by beta-glucosidase: LU699_01100, LU699_06360, bglX.
Isoquercitrin => Quercetin. Isoquercitrin + H2O <=> Quercetin + beta-D-Glucose (R13065, EC 3.2.1.21). Catalysed by beta-glucosidase: LU699_01100, LU699_06360, bglX.
Naringenin 7-O-beta-D-glucoside => Naringenin. Naringenin 7-O-beta-D-glucoside + H2O <=> Naringenin + beta-D-Glucose (R13081, EC 3.2.1.21). Catalysed by beta-glucosidase: LU699_01100, LU699_06360, bglX.
